One subsystem of AGORA2 Schaalia hyovaginalis BSM 389 WT 23D, a genome-scale metabolic model of Schaalia hyovaginalis BSM 389 WT 23D, version 2.01: 8 reactions and 5 genes.

1. 5-Nucleotidase (dUMP), EC 3.1.3.5, 3.1.3.89
   dUMP + H2O → Deoxyuridine + phosphate  (cytosol)
   Genes: (Schaalia_hyovaginalis_BSM_389_WT_23D.RAST.CDS.920 or Schaalia_hyovaginalis_BSM_389_WT_23D.RAST.CDS.162) or Schaalia_hyovaginalis_BSM_389_WT_23D.RAST.CDS.987

2. 5-Nucleotidase (UMP), EC 3.1.3.5
   H2O + UMP → phosphate + Uridine  (cytosol)
   Genes: (Schaalia_hyovaginalis_BSM_389_WT_23D.RAST.CDS.920 or Schaalia_hyovaginalis_BSM_389_WT_23D.RAST.CDS.162) or Schaalia_hyovaginalis_BSM_389_WT_23D.RAST.CDS.987

3. 5-Nucleotidase (dCMP), EC 3.1.3.5, 3.1.3.89
   dCMP + H2O → Deoxycytidine + phosphate  (cytosol)
   Genes: Schaalia_hyovaginalis_BSM_389_WT_23D.RAST.CDS.162 or Schaalia_hyovaginalis_BSM_389_WT_23D.RAST.CDS.920

4. Deoxycytidine Deaminase, EC 3.5.4.5
   Deoxycytidine + H2O + H+ → Deoxyuridine + Ammonium  (cytosol)
   Genes: Schaalia_hyovaginalis_BSM_389_WT_23D.RAST.CDS.926

5. 5-Nucleotidase (CMP), EC 3.1.3.5, 3.1.3.91
   CMP + H2O → Cytidine + phosphate  (cytosol)
   Genes: (Schaalia_hyovaginalis_BSM_389_WT_23D.RAST.CDS.920 or Schaalia_hyovaginalis_BSM_389_WT_23D.RAST.CDS.162) or Schaalia_hyovaginalis_BSM_389_WT_23D.RAST.CDS.987

6. Cytidine Deaminase, EC 3.5.4.5
   Cytidine + H2O + H+ → Ammonium + Uridine  (cytosol)
   Genes: Schaalia_hyovaginalis_BSM_389_WT_23D.RAST.CDS.926

7. 5-Nucleotidase (dTMP), EC 3.1.3.35, 3.1.3.5, 3.1.3.89
   dTMP + H2O → phosphate + Thymidine  (cytosol)
   Genes: (Schaalia_hyovaginalis_BSM_389_WT_23D.RAST.CDS.920 or Schaalia_hyovaginalis_BSM_389_WT_23D.RAST.CDS.162) or Schaalia_hyovaginalis_BSM_389_WT_23D.RAST.CDS.987

8. Thymidine Phosphorylase, EC 2.4.2.2, 2.4.2.4
   phosphate + Thymidine ⇌ 2-Deoxy-D-ribose 1-phosphate + Thymine  (cytosol)
   Genes: Schaalia_hyovaginalis_BSM_389_WT_23D.RAST.CDS.927

Subsystem: Pyrimidine catabolism